MapMan bin: Protein homeostasis > ubiquitin-proteasome system > ubiquitin-fold protein conjugation > CULLIN-based E3 ubiquitin ligase activities > CUL3-based E3 ubiquitin ligase complexes
Species: Solanum tuberosum
Database: MapMan bin assignment (Mercator4 v7, UniTato)
Identifier: 19.2.2.12.4
Parent bin: Protein homeostasis > ubiquitin-proteasome system > ubiquitin-fold protein conjugation > CULLIN-based E3 ubiquitin ligase activities
Child terms with annotated genes: Protein homeostasis > ubiquitin-proteasome system > ubiquitin-fold protein conjugation > CULLIN-based E3 ubiquitin ligase activities > CUL3-based E3 ubiquitin ligase complexes > BTB/POZ substrate adaptor component activities (72); Protein homeostasis > ubiquitin-proteasome system > ubiquitin-fold protein conjugation > CULLIN-based E3 ubiquitin ligase activities > CUL3-based E3 ubiquitin ligase complexes > scaffold component *(CUL3) (4)

Protein homeostasis > ubiquitin-proteasome system > ubiquitin-fold protein conjugation > CULLIN-based E3 ubiquitin ligase activities > CUL3-based E3 ubiquitin ligase complexes > BTB/POZ substrate adaptor component activities (72):
- LOC102586148 (BTB/POZ domain-containing protein At3g09030)
- Soltu.DM.01G001200
- Soltu.DM.01G002840
- Soltu.DM.01G005950
- Soltu.DM.01G023290
- Soltu.DM.01G023810
- Soltu.DM.01G029170
- Soltu.DM.01G034510
- Soltu.DM.01G044910
- Soltu.DM.02G002620
- Soltu.DM.02G003900
- Soltu.DM.02G007630
- Soltu.DM.02G019420
- Soltu.DM.02G027750
- Soltu.DM.02G027830
- Soltu.DM.02G029750
- Soltu.DM.02G029870
- Soltu.DM.03G025100
- Soltu.DM.03G034520
- Soltu.DM.04G037630
- Soltu.DM.05G009910
- Soltu.DM.05G021440
- Soltu.DM.05G022360
- Soltu.DM.05G022990
- Soltu.DM.06G002220
- Soltu.DM.06G010640
- Soltu.DM.06G026950
- Soltu.DM.06G026960
- Soltu.DM.06G028810
- Soltu.DM.06G034720
- Soltu.DM.06G034740
- Soltu.DM.07G000560
- Soltu.DM.07G016030
- Soltu.DM.07G016870
- Soltu.DM.07G018420
- Soltu.DM.07G027790
- Soltu.DM.08G004440
- Soltu.DM.08G006060
- Soltu.DM.08G008130
- Soltu.DM.08G025050
- Soltu.DM.08G027970
- Soltu.DM.08G028130
- Soltu.DM.08G028580
- Soltu.DM.08G028600
- Soltu.DM.08G028610
- Soltu.DM.09G000450
- Soltu.DM.09G005820
- Soltu.DM.09G011290
- Soltu.DM.09G017950
- Soltu.DM.09G019780
- Soltu.DM.09G022320
- Soltu.DM.09G023040
- Soltu.DM.10G000680
- Soltu.DM.10G005800
- Soltu.DM.10G012930
- Soltu.DM.10G021040
- Soltu.DM.10G022010
- Soltu.DM.10G030410
- Soltu.DM.11G008050
- Soltu.DM.11G011280
- Soltu.DM.11G015380
- Soltu.DM.11G021150
- Soltu.DM.11G025060
- Soltu.DM.11G026130
- Soltu.DM.12G008220
- Soltu.DM.12G019670
- Soltu.DM.12G027360
- Soltu.DM.12G027370
- Soltu.DM.12G027380
- Soltu.DM.12G027390
- Soltu.DM.12G027400
- Soltu.DM.12G027410

Protein homeostasis > ubiquitin-proteasome system > ubiquitin-fold protein conjugation > CULLIN-based E3 ubiquitin ligase activities > CUL3-based E3 ubiquitin ligase complexes > scaffold component *(CUL3) (4):
- LOC102605397 (cullin-3A)
- Soltu.DM.01G009870
- Soltu.DM.02G031790
- Sotub01g014600
